Pathway: Butanoate metabolism - Xanthomonas rydalmerensis
KEGG pathway xry00650
Organism: Xanthomonas rydalmerensis (Prokaryotes > Bacteria > other Gammaproteobacteria > Xanthomonas)
The steps and any description are KEGG's general ones. This genome's genes are matched to them by orthology.
Only part of this genome's gene assignments is listed here.
Class: Metabolism > Carbohydrate metabolism

[Reactions]
- Acetyl-CoA <=> Acetoacetyl-CoA. 2 Acetyl-CoA <=> CoA + Acetoacetyl-CoA (R00238, EC 2.3.1.9). Catalysed by acetyl-CoA C-acetyltransferase: QN244_00980.
- Succinate <=> Fumarate. Quinone + Succinate <=> Hydroquinone + Fumarate (R02164, EC 1.3.5.1). Catalysed by succinate dehydrogenase flavoprotein subunit: sdhA (QN244_12555); succinate dehydrogenase cytochrome b subunit: sdhC (QN244_12565); succinate dehydrogenase membrane anchor subunit: sdhD (QN244_12560).
- Pyruvate => (S)-2-Acetolactate. (S)-2-Acetolactate + CO2 <=> 2 Pyruvate (R00226, EC 2.2.1.6). Catalysed by acetolactate synthase I/II/III large subunit: ilvG (QN244_04680).
- Crotonoyl-CoA => Butanoyl-CoA. Butanoyl-CoA + NAD+ <=> Crotonoyl-CoA + NADH + H+ (R01171, EC 1.3.1.44). Catalysed by enoyl-[acyl-carrier protein] reductase / trans-2-enoyl-CoA reductase (NAD+): QN244_00180.
- (R)-3-Hydroxybutanoyl-CoA <=> Poly-beta-hydroxybutyrate. n (R)-3-Hydroxybutanoyl-CoA <=> Poly-beta-hydroxybutyrate + n CoA (R04254, EC 2.3.1.304). Catalysed by poly[(R)-3-hydroxyalkanoate] polymerase subunit PhaE: phaE (QN244_10165).
- Poly-beta-hydroxybutyrate <=> (R)-3-((R)-3-Hydroxybutanoyloxy)butanoate. Poly-beta-hydroxybutyrate + H2O <=> Poly[(R)-3-hydroxybutanoate]x + (R)-3-((R)-3-Hydroxybutanoyloxy)butanoate (R05118, EC 3.1.1.75). Catalysed by poly(3-hydroxybutyrate) depolymerase: phaZ (QN244_07105).
